Cell cycle organisation > DNA replication > preinitiation > DNA topoisomerase (TOP2)
Secale cereale, MapMan bin assignment (PLAZA 5.0)

Identifier: 13.2.1.6
Parent bin: Cell cycle organisation > DNA replication > preinitiation

Genes assigned to this bin (5):
GWHGASIY003433, GWHGASIY032876, GWHGASIY003425, GWHGASIY032878, GWHGASIY032875
